One subsystem of Frankia sp. Ccl3 SEED model (ModelSEED/ProjectNotebooks), a genome-scale metabolic model of Frankia sp.: 26 reactions and 19 genes.

1. Tetradecanoyl-[acyl-carrier protein]:malonyl-CoA, EC 1.3.1.9
   NADH + H+ + (2E)-Tetradecenoyl-[acp] => NAD + Myristoyl-ACP  (cytosol)
   Genes: peg.1875

2. Tetradecanoyl-[acyl-carrier protein]:malonyl-[acyl-carrier-protein], EC 2.3.1.41
   H+ + Myristoyl-ACP + Malonyl-acyl-carrierprotein- => CO2 + 3-oxohexadecanoyl-acp + ACP  (cytosol)
   Genes: peg.4101

3. (3R)-3-Hydroxypalmitoyl-[acyl-carrier-protein]:NADP+ oxidoreductase, EC 1.1.1.100
   NADP + R-3-hydroxypalmitoyl-acyl-carrierprotein- <=> NADPH + H+ + 3-oxohexadecanoyl-acp  (cytosol)
   Genes: peg.1222 or peg.1878 or peg.2096 or peg.2138 or peg.2812 or peg.4056

4. CoA:apo-[acyl-carrier-protein] pantetheinephosphotransferase, EC 2.7.8.7
   CoA + apo-ACP <=> Adenosine 3-5-bisphosphate + ACP  (cytosol)
   Genes: peg.609

5. acetyl-CoA:[acyl-carrier-protein] S-acetyltransferase, EC 2.3.1.38
   Acetyl-CoA + ACP <=> CoA + Acetyl-ACP  (cytosol)
   Genes: peg.4101

6. Acyl-[acyl-carrier-protein]:malonyl-[acyl-carrier-protein], EC 2.3.1.41
   H+ + Malonyl-acyl-carrierprotein- + Acetyl-ACP => CO2 + Acetoacetyl-ACP + ACP  (cytosol)
   Genes: peg.4101

7. (3R)-3-Hydroxybutanoyl-[acyl-carrier protein]:NADP+ oxidoreductase, EC 1.1.1.100
   NADP + (R)-3-Hydroxybutanoyl-[acyl-carrier protein] <=> NADPH + H+ + Acetoacetyl-ACP  (cytosol)
   Genes: peg.1222 or peg.1878 or peg.2096 or peg.2138 or peg.2812 or peg.4056

8. malonyl-ACP:[acyl-carrier-protein] transferase, EC 2.3.1.0
   Malonyl-CoA + ACP <=> CoA + Malonyl-acyl-carrierprotein-  (cytosol)
   Genes: (peg.1099 and peg.1100) or peg.3439

9. Decanoyl-[acyl-carrier protein]:malonyl-[acyl-carrier-protein], EC 2.3.1.41
   H+ + Decanoyl-ACP + Malonyl-acyl-carrierprotein- => CO2 + 3-oxododecanoyl-acp + ACP  (cytosol)
   Genes: peg.4101

10. (3R)-3-Hydroxydodecanoyl-[acyl-carrier-protein]:NADP+ oxidoreductase, EC 1.1.1.100
   NADP + D-3-Hydroxydodecanoyl-[acp] <=> NADPH + H+ + 3-oxododecanoyl-acp  (cytosol)
   Genes: peg.1222 or peg.1878 or peg.2096 or peg.2138 or peg.2812 or peg.4056

11. butyryl-[acyl-carrier protein]:malonyl-[acyl-carrier-protein], EC 2.3.1.41
   H+ + Butyryl-ACP + Malonyl-acyl-carrierprotein- => CO2 + 3-Oxohexanoyl-[acp] + ACP  (cytosol)
   Genes: peg.4101

12. (3R)-3-Hydroxyhexanoyl-[acyl-carrier-protein]:NADP+ oxidoreductase, EC 1.1.1.100
   NADP + D-3-Hydroxyhexanoyl-[acp] <=> NADPH + H+ + 3-Oxohexanoyl-[acp]  (cytosol)
   Genes: peg.1222 or peg.1878 or peg.2096 or peg.2138 or peg.2812 or peg.4056

13. hexanoyl-[acyl-carrier protein]:malonyl-[acyl-carrier-protein], EC 2.3.1.41
   H+ + Hexanoyl-ACP + Malonyl-acyl-carrierprotein- => CO2 + 3-oxooctanoyl-acp + ACP  (cytosol)
   Genes: peg.4101

14. (3R)-3-Hydroxyoctanoyl-[acyl-carrier-protein]:NADP+ oxidoreductase, EC 1.1.1.100
   NADP + (R)-3-Hydroxyoctanoyl-[acyl-carrier protein] <=> NADPH + H+ + 3-oxooctanoyl-acp  (cytosol)
   Genes: peg.1222 or peg.1878 or peg.2096 or peg.2138 or peg.2812 or peg.4056

15. dodecanoyl-[acyl-carrier-protein]:malonyl-[acyl-carrier-protein], EC 2.3.1.41
   H+ + Dodecanoyl-ACP + Malonyl-acyl-carrierprotein- => CO2 + 3-oxotetradecanoyl-acp + ACP  (cytosol)
   Genes: peg.4101

16. (3R)-3-Hydroxytetradecanoyl-[acyl-carrier-protein]:NADP+, EC 1.1.1.100
   NADP + HMA <=> NADPH + H+ + 3-oxotetradecanoyl-acp  (cytosol)
   Genes: peg.1222 or peg.1878 or peg.2096 or peg.2138 or peg.2812 or peg.4056

17. Octanoyl-[acyl-carrier protein]:malonyl-[acyl-carrier-protein], EC 2.3.1.41
   H+ + Octanoyl-ACP + Malonyl-acyl-carrierprotein- => CO2 + 3-oxodecanoyl-acp + ACP  (cytosol)
   Genes: peg.4101

18. (3R)-3-Hydroxydecanoyl-[acyl-carrier-protein]:NADP+ oxidoreductase, EC 1.1.1.100
   NADP + (R)-3-Hydroxydecanoyl-[acyl-carrier protein] <=> NADPH + H+ + 3-oxodecanoyl-acp  (cytosol)
   Genes: peg.1222 or peg.1878 or peg.2096 or peg.2138 or peg.2812 or peg.4056

19. Hexadecanoyl-[acyl-carrier protein]:malonyl-CoA, EC 1.3.1.9
   NADH + H+ + (2E)-Hexadecenoyl-[acp] => NAD + hexadecanoyl-acp  (cytosol)
   Genes: peg.1875

20. Decanoyl-[acyl-carrier protein]:malonyl-CoA, EC 1.3.1.9
   NADH + H+ + (2E)-Decenoyl-[acp] => NAD + Decanoyl-ACP  (cytosol)
   Genes: peg.1875

21. Hexanoyl-[acyl-carrier protein]:malonyl-CoA, EC 1.3.1.9
   NADH + H+ + (2E)-Hexenoyl-[acp] => NAD + Hexanoyl-ACP  (cytosol)
   Genes: peg.1875

22. Dodecanoyl-[acyl-carrier protein]:malonyl-CoA, EC 1.3.1.9
   NADH + H+ + (2E)-Dodecenoyl-[acp] => NAD + Dodecanoyl-ACP  (cytosol)
   Genes: peg.1875

23. Butyryl-[acyl-carrier protein]:malonyl-CoA, EC 1.3.1.9
   NADH + H+ + But-2-enoyl-[acyl-carrier protein] => NAD + Butyryl-ACP  (cytosol)
   Genes: peg.1875

24. Octanoyl-[acyl-carrier protein]:malonyl-CoA, EC 1.3.1.9
   NADH + H+ + (2E)-Octenoyl-[acp] => NAD + Octanoyl-ACP  (cytosol)
   Genes: peg.1875

25. Acetyl-CoA:carbon-dioxide ligase (ADP-forming), EC 6.4.1.2
   Acetyl-CoA + Carboxybiotin-carboxyl-carrier protein <=> Malonyl-CoA + Holo-[carboxylase]  (cytosol)
   Genes: peg.2891 or peg.638 or peg.689

26. biotin-carboxyl-carrier-protein:carbon-dioxide ligase (ADP-forming), EC 6.3.4.14
   ATP + H2CO3 + Holo-[carboxylase] <=> ADP + Phosphate + H+ + Carboxybiotin-carboxyl-carrier protein  (cytosol)
   Genes: (peg.2889 and peg.2890 and peg.690) or (peg.687 and peg.690)

Subsystem: Fatty Acid Biosynthesis FASII